One subsystem of Gut microbiome atlas model msp_0452, a genome-scale metabolic model of unclassified Clostridiales 5 (metagenomic species pangenome msp_0452): 7 reactions.
The model file names no subsystems; reactions are grouped by the subsystem or pathway that their identifiers have in BiGG, VMH, KEGG or MetaCyc, so a group may be only a fragment of its pathway.

1. 5,10-methylenetetrahydrofolate:NADP+ oxidoreductase, EC 1.5.1.5
   NADP + 5-10-Methylenetetrahydrofolate <=> NADPH + 5-10-Methenyltetrahydrofolate  (cytosol)

2. 5,10-Methenyltetrahydrofolate 5-hydrolase(decyclizing), EC 3.5.4.9, 6.3.4.3
   H2O + 5-10-Methenyltetrahydrofolate <=> H+ + 10-Formyltetrahydrofolate  (cytosol)

3. 10-Formyltetrahydrofolate:L-methionyl-tRNA N-formyltransferase, EC 2.1.2.9
   10-Formyltetrahydrofolate + L-Methionyl-tRNA => H+ + Tetrahydrofolate + N-Formylmethionyl-tRNA  (cytosol)

4. Formate:tetrahydrofolate ligase (ADP-forming), EC 3.5.4.9, 6.3.4.3
   ATP + Formate + Tetrahydrofolate => ADP + Phosphate + 10-Formyltetrahydrofolate  (cytosol)

5. 5,6,7,8-Tetrahydrofolate:NAD+ oxidoreductase, EC 1.5.1.3
   2 NAD + Tetrahydrofolate <=> 2 NADH + 2 H+ + Folate  (cytosol)

6. rxn03005, EC 2.1.2.2
   H2O + 5-10-Methenyltetrahydrofolate + GAR => 2 H+ + Tetrahydrofolate + N-Formyl-GAR  (cytosol)

7. 5-methyltetrahydrofolate:NAD+ oxidoreductase, EC 1.5.1.20
   NADH + H+ + 5-10-Methylenetetrahydrofolate => NAD + 5-Methyltetrahydrofolate  (cytosol)

Subsystem: One carbon pool by folate